Pathway: Valine, leucine and isoleucine biosynthesis - Planktomarina temperata
KEGG pathway ptp00290
Organism: Planktomarina temperata (Prokaryotes > Bacteria > Alphaproteobacteria > Planktomarina)
Projected from a reference pathway through KEGG orthologs, so not all of it need apply to this organism.
Class: Metabolism > Amino acid metabolism

Valine/isoleucine biosynthesis, pyruvate => valine / 2-oxobutanoate => isoleucine (module M00019, complete in this genome):
1. Pyruvate => (S)-2-Acetolactate. (S)-2-Acetolactate + CO2 <=> 2 Pyruvate (R00226, EC 2.2.1.6). Catalysed by acetolactate synthase I/II/III large subunit: RCA23_c08250, ilvI (RCA23_c17050), RCA23_c18700; acetolactate synthase I/III small subunit: RCA23_c17040.
2. (S)-2-Acetolactate <=> 3-Hydroxy-3-methyl-2-oxobutanoic acid (R05071, EC 1.1.1.86). Catalysed by ketol-acid reductoisomerase: ilvC (RCA23_c02430).
3. 3-Hydroxy-3-methyl-2-oxobutanoic acid <=> (R)-2,3-Dihydroxy-3-methylbutanoate. (R)-2,3-Dihydroxy-3-methylbutanoate + NADP+ <=> 3-Hydroxy-3-methyl-2-oxobutanoic acid + NADPH + H+ (R04440, EC 1.1.1.86). Catalysed by ketol-acid reductoisomerase: ilvC.
  Alternative to steps 2-3: (S)-2-Acetolactate => (R)-2,3-Dihydroxy-3-methylbutanoate. (R)-2,3-Dihydroxy-3-methylbutanoate + NADP+ <=> (S)-2-Acetolactate + NADPH + H+ (R04439, EC 1.1.1.86). Catalysed by ketol-acid reductoisomerase: ilvC.
4. (R)-2,3-Dihydroxy-3-methylbutanoate => 3-Methyl-2-oxobutanoic acid. (R)-2,3-Dihydroxy-3-methylbutanoate <=> 3-Methyl-2-oxobutanoic acid + H2O (R04441, EC 4.2.1.9). Catalysed by dihydroxy-acid dehydratase: ilvD1 (RCA23_c03310).
5. 3-Methyl-2-oxobutanoic acid => L-Valine. L-Valine + 2-Oxoglutarate <=> 3-Methyl-2-oxobutanoic acid + L-Glutamate (R01214, EC 2.6.1.42). Catalysed by branched-chain amino acid aminotransferase: ilvE (RCA23_c04370), RCA23_c09380, RCA23_c30620.
6. New starting compound: 2-Oxobutanoate => (S)-2-Aceto-2-hydroxybutanoate. Pyruvate + 2-Oxobutanoate <=> (S)-2-Aceto-2-hydroxybutanoate + CO2 (R08648, EC 2.2.1.6). Catalysed by acetolactate synthase I/II/III large subunit: RCA23_c08250, ilvI, RCA23_c18700; acetolactate synthase I/III small subunit: RCA23_c17040.
7. (S)-2-Aceto-2-hydroxybutanoate <=> (R)-3-Hydroxy-3-methyl-2-oxopentanoate (R05069, EC 1.1.1.86). Catalysed by ketol-acid reductoisomerase: ilvC.
8. (R)-3-Hydroxy-3-methyl-2-oxopentanoate <=> (R)-2,3-Dihydroxy-3-methylpentanoate. (R)-2,3-Dihydroxy-3-methylpentanoate + NADP+ <=> (R)-3-Hydroxy-3-methyl-2-oxopentanoate + NADPH + H+ (R05068, EC 1.1.1.86). Catalysed by ketol-acid reductoisomerase: ilvC.
9. (R)-2,3-Dihydroxy-3-methylpentanoate => (S)-3-Methyl-2-oxopentanoic acid. (R)-2,3-Dihydroxy-3-methylpentanoate <=> (S)-3-Methyl-2-oxopentanoic acid + H2O (R05070, EC 4.2.1.9). Catalysed by dihydroxy-acid dehydratase: ilvD1.
10. (S)-3-Methyl-2-oxopentanoic acid => L-Isoleucine. L-Isoleucine + 2-Oxoglutarate <=> (S)-3-Methyl-2-oxopentanoic acid + L-Glutamate (R02199, EC 2.6.1.42). Catalysed by branched-chain amino acid aminotransferase: ilvE, RCA23_c09380, RCA23_c30620.

Leucine biosynthesis, 2-oxoisovalerate => 2-oxoisocaproate (module M00432, complete in this genome):
1. 3-Methyl-2-oxobutanoic acid + Acetyl-CoA => alpha-Isopropylmalate. alpha-Isopropylmalate + CoA <=> Acetyl-CoA + 3-Methyl-2-oxobutanoic acid + H2O (R01213, EC 2.3.3.13). Catalysed by 2-isopropylmalate synthase: RCA23_c09520, leuA (RCA23_c25140).
2. alpha-Isopropylmalate <=> (2R,3S)-3-Isopropylmalate. alpha-Isopropylmalate <=> 2-Isopropylmaleate + H2O (R03968, EC 4.2.1.33). Catalysed by 3-isopropylmalate/(R)-2-methylmalate dehydratase large subunit: leuC1 (RCA23_c04930), leuC2 (RCA23_c08580); 3-isopropylmalate/(R)-2-methylmalate dehydratase small subunit: leuD1 (RCA23_c04920), leuD2 (RCA23_c08590). Then: (2R,3S)-3-Isopropylmalate <=> 2-Isopropylmaleate + H2O (R04001, EC 4.2.1.33). Catalysed by 3-isopropylmalate/(R)-2-methylmalate dehydratase large subunit: leuC1, leuC2; 3-isopropylmalate/(R)-2-methylmalate dehydratase small subunit: leuD1, leuD2.
3. (2R,3S)-3-Isopropylmalate => 4-Methyl-2-oxopentanoate. (2R,3S)-3-Isopropylmalate + NAD+ <=> (2S)-2-Isopropyl-3-oxosuccinate + NADH + H+ (R04426, EC 1.1.1.85). Catalysed by 3-isopropylmalate dehydrogenase: leuB (RCA23_c04900). Then: 4-Methyl-2-oxopentanoate + CO2 <=> (2S)-2-Isopropyl-3-oxosuccinate (R01652). Non-enzymatic.

Isoleucine biosynthesis, pyruvate => 2-oxobutanoate (module M00535, partly present):
1. Pyruvate => (R)-2-Methylmalate. Reaction R07399. No gene is listed for this step.
2. (R)-2-Methylmalate => 2-Methylmaleate. (R)-2-Methylmalate <=> 2-Methylmaleate + H2O (R03896, EC 4.2.1.35). Catalysed by 3-isopropylmalate/(R)-2-methylmalate dehydratase large subunit: leuC1, leuC2; 3-isopropylmalate/(R)-2-methylmalate dehydratase small subunit: leuD1, leuD2.
3. 2-Methylmaleate => D-erythro-3-Methylmalate. 2-Methylmaleate + H2O <=> D-erythro-3-Methylmalate (R03898, EC 4.2.1.35). Catalysed by 3-isopropylmalate/(R)-2-methylmalate dehydratase large subunit: leuC1, leuC2; 3-isopropylmalate/(R)-2-methylmalate dehydratase small subunit: leuD1, leuD2.
4. D-erythro-3-Methylmalate => 2-Oxobutanoate. 2-Oxobutanoate + CO2 + NADH + H+ <=> D-erythro-3-Methylmalate + NAD+ (R00994, EC 1.1.1.85). Catalysed by 3-isopropylmalate dehydrogenase: leuB.

Further reactions:
  L-Threonine => 2-Oxobutanoate. L-Threonine <=> 2-Oxobutanoate + Ammonia (R00996, EC 4.3.1.19). Catalysed by threonine dehydratase: RCA23_c04630, sRY (RCA23_c20180), RCA23_c30650.
  L-Leucine <=> 4-Methyl-2-oxopentanoate. L-Leucine + 2-Oxoglutarate <=> 4-Methyl-2-oxopentanoate + L-Glutamate (R01090, EC 2.6.1.42). Catalysed by branched-chain amino acid aminotransferase: ilvE, RCA23_c09380, RCA23_c30620.

Modules complete in this genome:
  Valine/isoleucine biosynthesis, pyruvate => valine / 2-oxobutanoate => isoleucine (M00019)
  Isoleucine biosynthesis, threonine => 2-oxobutanoate => isoleucine (M00570)
  Leucine biosynthesis, 2-oxoisovalerate => 2-oxoisocaproate (M00432)
